A KEGG organism pathway
Organism: Dendrobates tinctorius (dyeing poison frog) (Eukaryotes > Animals > Amphibians > Anura)
Genes are placed on KEGG's reference pathway by orthology. The organism may not use every step.

Reaction sequence 1
(1) Dolichyl phosphate => N-Acetyl-D-glucosaminyldiphosphodolichol. UDP-N-acetyl-alpha-D-glucosamine + Dolichyl phosphate <=> UMP + N-Acetyl-D-glucosaminyldiphosphodolichol (R05969, EC 2.7.8.15). Catalysed by UDP-N-acetylglucosamine--dolichyl-phosphate N-acetylglucosaminephosphotransferase: DPAGT1 (141082550).
(2) N-Acetyl-D-glucosaminyldiphosphodolichol => N,N'-Chitobiosyldiphosphodolichol. UDP-N-acetyl-D-glucosamine + N-Acetyl-D-glucosaminyldiphosphodolichol <=> UDP + N,N'-Chitobiosyldiphosphodolichol (R05970, EC 2.4.1.141). Catalysed by beta-1,4-N-acetylglucosaminyltransferase: ALG13 (141050876); beta-1,4-N-acetylglucosaminyltransferase: ALG14 (141085818).
(3) N,N'-Chitobiosyldiphosphodolichol => (GlcNAc)2 (Man)1 (PP-Dol)1. GDP-D-mannose + N,N'-Chitobiosyldiphosphodolichol <=> GDP + G00003 (R05972, EC 2.4.1.142). Catalysed by beta-1,4-mannosyltransferase: ALG1 (141047623).
(4) (GlcNAc)2 (Man)1 (PP-Dol)1 => (GlcNAc)2 (Man)2 (PP-Dol)1. GDP-D-mannose + G00003 <=> GDP + G00004 (R05973, EC 2.4.1.132). Catalysed by alpha-1,3/alpha-1,6-mannosyltransferase: ALG2 (141099706).
(5) (GlcNAc)2 (Man)2 (PP-Dol)1 => (GlcNAc)2 (Man)3 (PP-Dol)1. GDP-D-mannose + G00004 <=> GDP + G00005 (R06238, EC 2.4.1.257). Catalysed by alpha-1,3/alpha-1,6-mannosyltransferase: ALG2.
(6) (GlcNAc)2 (Man)3 (PP-Dol)1 => (GlcNAc)2 (Man)4 (PP-Dol)1. G00005 + GDP-D-mannose <=> G10526 + GDP (R06127, EC 2.4.1.131). Catalysed by alpha-1,2-mannosyltransferase: ALG11 (141096574).
(7) (GlcNAc)2 (Man)4 (PP-Dol)1 => (GlcNAc)2 (Man)5 (PP-Dol)1. G10526 + GDP-D-mannose <=> G00006 + GDP (R06128, EC 2.4.1.131). Catalysed by alpha-1,2-mannosyltransferase: ALG11.
(8) (GlcNAc)2 (Man)5 (PP-Dol)1 => (GlcNAc)2 (Man)6 (PP-Dol)1. Dolichyl phosphate D-mannose + G00006 <=> Dolichyl phosphate + G10595 (R06258, EC 2.4.1.258). Catalysed by alpha-1,3-mannosyltransferase: ALG3 (141100639).
(9) (GlcNAc)2 (Man)6 (PP-Dol)1 => (GlcNAc)2 (Man)7 (PP-Dol)1. Dolichyl phosphate D-mannose + G10595 <=> Dolichyl phosphate + G10596 (R06259, EC 2.4.1.259). Catalysed by alpha-1,2-mannosyltransferase: ALG9 (141097754).
(10) (GlcNAc)2 (Man)7 (PP-Dol)1 => (GlcNAc)2 (Man)8 (PP-Dol)1. Dolichyl phosphate D-mannose + G10596 <=> Dolichyl phosphate + G10597 (R06260, EC 2.4.1.260). Catalysed by alpha-1,6-mannosyltransferase: ALG12 (141087725).
(11) (GlcNAc)2 (Man)8 (PP-Dol)1 => (GlcNAc)2 (Man)9 (PP-Dol)1. Dolichyl phosphate D-mannose + G10597 <=> Dolichyl phosphate + G00007 (R06261, EC 2.4.1.261). Catalysed by alpha-1,2-mannosyltransferase: ALG9.
(12) From the substrate of step 1: Dolichyl phosphate => Dolichyl beta-D-glucosyl phosphate. UDP-glucose + Dolichyl phosphate <=> UDP + Dolichyl beta-D-glucosyl phosphate (R01005, EC 2.4.1.117). Catalysed by dolichyl-phosphate beta-glucosyltransferase: ALG5 (141096546).
(13) Dolichyl beta-D-glucosyl phosphate + (GlcNAc)2 (Man)9 (PP-Dol)1 => (Glc)1 (GlcNAc)2 (Man)9 (PP-Dol)1. Dolichyl D-glucosyl phosphate + G00007 <=> Dolichyl phosphate + G10598 (R06262, EC 2.4.1.267). Catalysed by alpha-1,3-glucosyltransferase: ALG6 (141048737).
(14) (Glc)1 (GlcNAc)2 (Man)9 (PP-Dol)1 => (Glc)2 (GlcNAc)2 (Man)9 (PP-Dol)1. Dolichyl D-glucosyl phosphate + G10598 <=> Dolichyl phosphate + G10599 (R06263, EC 2.4.1.265). Catalysed by alpha-1,3-glucosyltransferase: ALG8 (141051624).
(15) (Glc)2 (GlcNAc)2 (Man)9 (PP-Dol)1 => (Glc)3 (GlcNAc)2 (Man)9 (PP-Dol)1. Dolichyl D-glucosyl phosphate + G10599 <=> Dolichyl phosphate + G00008 (R06264, EC 2.4.1.256). Catalysed by alpha-1,2-glucosyltransferase: ALG10 (141087741).

Reaction sequence 2
(1) (GlcNAc)3 (Man)5 (Asn)1 => (GlcNAc)3 (Man)3 (Asn)1. G00013 + 2 H2O <=> G00014 + 2 alpha-D-Mannose (R05984, EC 3.2.1.114). Catalysed by alpha-mannosidase II: MAN2A1 (141052081), MAN2A2 (141084144).
(2) (GlcNAc)3 (Man)3 (Asn)1 => (GlcNAc)4 (Man)3 (Asn)1. UDP-N-acetyl-D-glucosamine + G00014 <=> UDP + G00015 (R05985, EC 2.4.1.143). Catalysed by alpha-1,6-mannosyl-glycoprotein beta-1,2-N-acetylglucosaminyltransferase: 141060008, MGAT2 (141091945).
(3) (GlcNAc)4 (Man)3 (Asn)1 => (GlcNAc)5 (Man)3 (Asn)1. UDP-N-acetyl-D-glucosamine + G00015 <=> UDP + G00019 (R05986, EC 2.4.1.144). Catalysed by beta-1,4-mannosyl-glycoprotein beta-1,4-N-acetylglucosaminyltransferase: MGAT3 (141052285).
(4) From the product of step 2: (GlcNAc)4 (Man)3 (Asn)1 => (GlcNAc)5 (Man)3 (Asn)1. UDP-N-acetyl-D-glucosamine + G00015 <=> UDP + G00020 (R05987, EC 2.4.1.145). Catalysed by alpha-1,3-mannosylglycoprotein beta-1,4-N-acetylglucosaminyltransferase A/B: MGAT4B (141083645), 141086257, MGAT4A (141101448).
(5) (GlcNAc)5 (Man)3 (Asn)1 => (GlcNAc)6 (Man)3 (Asn)1. UDP-N-acetyl-D-glucosamine + G00020 <=> UDP + G00021 (R05991, EC 2.4.1.155). Catalysed by alpha-1,3(6)-mannosylglycoprotein beta-1,6-N-acetyl-glucosaminyltransferase: MGAT5 (141049269); mannosyl alpha-1,6-glycoprotein beta-1,6-N-acetyl-glucosaminyltransferase, isozyme B: MGAT5B (141075965).
(6) (GlcNAc)6 (Man)3 (Asn)1 => (GlcNAc)7 (Man)3 (Asn)1. UDP-N-acetyl-D-glucosamine + G00021 <=> UDP + G00022 (R05992, EC 2.4.1.201). Catalysed by alpha-1,3-mannosylglycoprotein beta-1,4-N-acetylglucosaminyltransferase C: MGAT4C (141060675), 141092314.
(7) From the product of step 2: (GlcNAc)4 (Man)3 (Asn)1 => Core fucose. GDP-L-fucose + G00015 <=> GDP + Core fucose (R05988, EC 2.4.1.68). Catalysed by glycoprotein 6-alpha-L-fucosyltransferase: FUT8 (141054168).
(8) Core fucose => (Gal)2 (GlcNAc)4 (LFuc)1 (Man)3 (Asn)1. 2 UDP-D-galactose + Core fucose <=> 2 UDP + G00017 (R05989, EC 2.4.1.38). Catalysed by beta-1,4-galactosyltransferase 1: 141048801, B4GALT1 (141049110), 141100155; beta-1,4-galactosyltransferase 2: B4GALT2 (141078204); beta-1,4-galactosyltransferase 3: B4GALT3 (141082874), 141085263, 141091489.
(9) (Gal)2 (GlcNAc)4 (LFuc)1 (Man)3 (Asn)1 => DS 3. 2 CMP-N-acetylneuraminate + G00017 <=> 2 CMP + DS 3 (R05990, EC 2.4.3.1). Catalysed by beta-galactoside alpha-2,6-sialyltransferase (sialyltransferase 1): 141095327.

Reaction sequence 3 (genes listed for only part of it)
(1) (Glc)3 (GlcNAc)2 (Man)9 (Asn)1 => (Glc)2 (GlcNAc)2 (Man)9 (Asn)1. H2O + G00009 <=> beta-D-Glucose + G00171 (R05979, EC 3.2.1.106). Catalysed by mannosyl-oligosaccharide glucosidase: MOGS (141075679).
(2) (Glc)2 (GlcNAc)2 (Man)9 (Asn)1 => (Glc)1 (GlcNAc)2 (Man)9 (Asn)1. H2O + G00171 <=> D-Glucose + G00010 (R05980, EC 3.2.1.207). Catalysed by mannosyl-oligosaccharide alpha-1,3-glucosidase: 141058410, 141058415.
(3) (Glc)1 (GlcNAc)2 (Man)9 (Asn)1 => (GlcNAc)2 (Man)9 (Asn)1. H2O + G00010 <=> D-Glucose + G00011 (R05981, EC 3.2.1.207). Catalysed by mannosyl-oligosaccharide alpha-1,3-glucosidase: 141058410, 141058415.
(4) (GlcNAc)2 (Man)9 (Asn)1 => (GlcNAc)2 (Man)8 (Asn)1. H2O + G00011 <=> D-Mannose + G10694 (R06722, EC 3.2.1.209). Catalysed by endoplasmic reticulum Man9GlcNAc2 1,2-alpha-mannosidase: MAN1B1 (141059870).
(5) (GlcNAc)2 (Man)8 (Asn)1 => (GlcNAc)2 (Man)5 (Asn)1. Reaction R12479. No gene is listed for this step.

Further reactions
- (Glc)3 (GlcNAc)2 (Man)9 (PP-Dol)1 + Protein asparagine => Dolichyl diphosphate + (Glc)3 (GlcNAc)2 (Man)9 (Asn)1. Protein asparagine + G00008 <=> Dolichyl diphosphate + G00009 (R05976, EC 2.4.99.18). Catalysed by dolichyl-diphosphooligosaccharide---protein glycosyltransferase subunit 4: OST4 (141065384); dolichyl-diphosphooligosaccharide---protein glycosyltransferase: STT3B (141084161), STT3A (141097630); dolichyl-diphosphooligosaccharide---protein glycosyltransferase subunit 1 (ribophorin I): RPN1 (141088840); dolichyl-diphosphooligosaccharide---protein glycosyltransferase subunit 2 (ribophorin II): RPN2 (141059068); dolichyl-diphosphooligosaccharide---protein glycosyltransferase subunit DAD1/OST2: DAD1 (141089154); dolichyl-diphosphooligosaccharide---protein glycosyltransferase subunit DDOST/WBP1: DDOST (141085099); dolichyl-diphosphooligosaccharide---protein glycosyltransferase subunit MAGT1/TUSC3: MAGT1 (141059962), TUSC3 (141096790); oligosaccharyltransferase complex subunit OSTC: OSTC (141086170); transmembrane protein 258: TMEM258 (141088079); dolichyl-diphosphooligosaccharide--protein glycosyltransferase subunit KCP2: KRTCAP2 (141055680).
- Dolichol => Dolichyl phosphate. CTP + Dolichol <=> CDP + Dolichyl phosphate (R01018, EC 2.7.1.108). Catalysed by dolichol kinase: DOLK (141046552).
- GDP-mannose + Dolichyl phosphate => Dolichyl phosphate D-mannose. GDP-mannose + Dolichyl phosphate <=> GDP + Dolichyl phosphate D-mannose (R01009, EC 2.4.1.83). Catalysed by dolichol-phosphate mannosyltransferase: DPM1 (141094713); dolichol phosphate-mannose biosynthesis regulatory protein: DPM2 (141101695); dolichol-phosphate mannosyltransferase subunit 3: DPM3 (141055677).
- (GlcNAc)2 (Man)5 (Asn)1 => (GlcNAc)3 (Man)5 (Asn)1. UDP-N-acetyl-D-glucosamine + G00012 <=> UDP + G00013 (R05983, EC 2.4.1.101). Catalysed by alpha-1,3-mannosyl-glycoprotein beta-1,2-N-acetylglucosaminyltransferase: MGAT1 (141073826).
- Dolichyl diphosphate => Dolichyl phosphate. Dolichyl diphosphate + H2O <=> Dolichyl phosphate + Orthophosphate (R01004, EC 3.6.1.43). Catalysed by dolichyldiphosphatase: DOLPP1 (141046558).
- Polyprenol => Dolichol. Dolichol + NADP+ <=> Polyprenol + NADPH + H+ (R12299, EC 1.3.1.94). Catalysed by 3-oxo-5-alpha-steroid 4-dehydrogenase 3 / polyprenol reductase: SRD5A3 (141096766).
- ditrans,polycis-Polyprenal => Dolichal. Dolichal + NADP+ <=> ditrans,polycis-Polyprenal + NADPH + H+ (R13444, EC 1.3.1.94). Catalysed by 3-oxo-5-alpha-steroid 4-dehydrogenase 3 / polyprenol reductase: SRD5A3.

Other genes on the map
- ST6GAL2 (141101406): (RefSeq) beta-galactoside alpha-2,6-sialyltransferase 2 [K00779; EC 2.4.3.1]

The pathway described above: N-Glycan biosynthesis - Dendrobates tinctorius (dyeing poison frog)
KEGG pathway dtc00510
Class: Metabolism > Glycan biosynthesis and metabolism

Modules complete in this genome
- N-glycan precursor biosynthesis (M00055)
- N-glycosylation by oligosaccharyltransferase (M00072)
- N-glycan biosynthesis, complex type (M00075)
